# Selenocompound metabolism - Equus caballus (horse)
KEGG pathway ecb00450
Organism: Equus caballus (horse) (Eukaryotes > Animals > Mammals > Perissodactyla)
Genes are placed on KEGG's reference pathway by orthology. The organism may not use every step.
Class: Metabolism > Metabolism of other amino acids

## Reactions
  L-Selenocysteine => L-Alanine + Hydrogen selenide. L-Selenocysteine + Reduced acceptor <=> Hydrogen selenide + L-Alanine + Acceptor (R03599, EC 4.4.1.16). Catalysed by selenocysteine lyase: SCLY (100066596).
  Hydrogen selenide => Selenophosphoric acid. ATP + Hydrogen selenide + H2O <=> AMP + Selenophosphoric acid + Orthophosphate (R03595, EC 2.7.9.3). Catalysed by selenide, water dikinase: SEPHS1 (100056604), SEPHS2 (100063822).
  O-Phosphoseryl-tRNA(Sec) + Selenophosphoric acid => L-Selenocysteinyl-tRNA(Sec). O-Phosphoseryl-tRNA(Sec) + Selenophosphoric acid + H2O <=> L-Selenocysteinyl-tRNA(Sec) + 2 Orthophosphate (R08224, EC 2.9.1.2). Catalysed by O-phospho-L-seryl-tRNASec:L-selenocysteinyl-tRNA synthase: SEPSECS (100067546).
  Dimethyl selenide <=> Trimethylselenonium. S-Adenosyl-L-methionine + Dimethyl selenide <=> S-Adenosyl-L-homocysteine + Trimethylselenonium (R09370, EC 2.1.1.96). Catalysed by methyltransferase: INMT (100055070).
  Selenate => Adenylyl selenate. ATP + Selenate <=> Diphosphate + Adenylyl selenate (R04929, EC 2.7.7.4). Catalysed by 3'-phosphoadenosine 5'-phosphosulfate synthase: PAPSS2 (100071740), PAPSS1 (100072985).
  Se-Methyl-L-selenocysteine => Methaneselenol. Se-Methyl-L-selenocysteine + H2O <=> Pyruvate + Ammonia + Methaneselenol (R09366, EC 4.4.1.1, 4.4.1.13). Catalysed by kynurenine---oxoglutarate transaminase / cysteine-S-conjugate beta-lyase / glutamine---phenylpyruvate transaminase: KYAT3 (100052141), KYAT1 (100070151); cystathionine gamma-lyase: CTH (100053614).
  Se-Methyl-L-selenocysteine => Methylselenopyruvate. Se-Methyl-L-selenocysteine + 4-Methylthio-2-oxobutanoic acid <=> Methylselenopyruvate + L-Methionine (R09373, EC 2.6.1.-). Catalysed by kynurenine---oxoglutarate transaminase / cysteine-S-conjugate beta-lyase / glutamine---phenylpyruvate transaminase: KYAT3, KYAT1.
  L-Selenocystathionine => Selenohomocysteine. L-Selenocystathionine + H2O <=> Selenohomocysteine + Ammonia + Pyruvate (R04941, EC 4.4.1.13). Catalysed by kynurenine---oxoglutarate transaminase / cysteine-S-conjugate beta-lyase / glutamine---phenylpyruvate transaminase: KYAT3, KYAT1.
  Selenohomocysteine => L-Selenomethionine. Selenohomocysteine + 5-Methyltetrahydropteroyltri-L-glutamate <=> L-Selenomethionine + Tetrahydropteroyltri-L-glutamate (R09365, EC 2.1.1.13). Catalysed by 5-methyltetrahydrofolate--homocysteine methyltransferase: MTR (100050270).
  L-Selenomethionine => Methaneselenol. L-Selenomethionine + H2O <=> Methaneselenol + Ammonia + 2-Oxobutanoate (R04770, EC 4.4.1.1). Catalysed by cystathionine gamma-lyase: CTH.
  L-Selenomethionine => Selenomethionyl-tRNA(Met). ATP + L-Selenomethionine + tRNA(Met) <=> AMP + Diphosphate + Selenomethionyl-tRNA(Met) (R04773, EC 6.1.1.10). Catalysed by methionyl-tRNA synthetase: MARS1 (100053373), MARS2 (100055286).
  Selenite => Hydrogen selenide. Hydrogen selenide + 3 NADP+ + 3 H2O <=> Selenite + 3 NADPH + 5 H+ (R03596, EC 1.8.1.9). Catalysed by thioredoxin reductase (NADPH): TXNRD2 (100051917), TXNRD3 (100060514), TXNRD1 (100067923).
  L-Seryl-tRNA(Sec) => O-Phosphoseryl-tRNA(Sec). L-Seryl-tRNA(Sec) + ATP <=> O-Phosphoseryl-tRNA(Sec) + ADP (R08223, EC 2.7.1.164). Catalysed by O-phosphoseryl-tRNA(Sec) kinase: PSTK (100050336).
  Methylselenic acid => Methaneselenol. 2 NADPH + 2 H+ + Methylselenic acid <=> 2 NADP+ + 2 H2O + Methaneselenol (R09372, EC 1.8.1.9). Catalysed by thioredoxin reductase (NADPH): TXNRD2, TXNRD3, TXNRD1.
